A KEGG organism pathway
Organism: Borrelia chilensis (Prokaryotes > Bacteria > Spirochaetota > Borreliella)
Derived from the reference map by orthology, which does not show that the pathway is active here.

Genes
* OY14_00965: D-alanyl-alanine synthetase A [K01921; EC 6.3.2.4]
* OY14_00775: alanine racemase [K01775; EC 5.1.1.1]
* OY14_01505: UDP-N-acetylmuramoyl-tripeptide--D-alanyl-D-alanine ligase [K01929; EC 6.3.2.10]
* OY14_01500: phospho-N-acetylmuramoyl-pentapeptide-transferase [K01000; EC 2.7.8.13]
* OY14_03840: UDP-diphospho-muramoylpentapeptide beta-N-acetylglucosaminyltransferase [K02563; EC 2.4.1.227]
* OY14_02885: D-alanyl-D-alanine carboxypeptidase [K07260; EC 3.4.17.14]

The pathway described above: Vancomycin resistance - Borrelia chilensis
KEGG pathway bchi01502
Class: Human Diseases > Drug resistance: antimicrobial

Vancomycin (VCM) is a glycopeptide antibiotic agent that inhibits the synthesis of peptidolgycan in the production of bacterial cell walls. It is active in most Gram-positive bacteria and acts by binding to the D-Ala-D-Ala C-terminus of pentapeptide, thus blocking the addition of subunits to the peptidoglycan backbone. The resistance to VCM was first described among enterococci in the late 1980s in Europe. Subsequently, vancomycin-resistant enteococci (VRE) have been observed in many countries. The genes encoding resistance are carried on plasmids that can tranfer themselves from cell to cell and on tranponsons that can jump from plamids to the chromosome. Up to now, at least six resistance operon types are characterized, namely VanA, VanB, VanC, VanD, VanE and VanG. The VanA and VanB operons are detected on plasmids or in the chromosome, whereas the rest are found in the chromosome. In addition, Streptomyces, which is non-pathogenic, non-glycopeptide-producing actinomycete, also shows high-level resistance to VCM. In Streptomyces, novel genes (vanK and vanJ) are characterized with no counterparts found in the resistance clusters of pathogenic bacteria. The expression of vancomycin resistance pathway is induced by the VanS-VanR two component system, and D-Ala-D-Lac or D-Ala-D-Ser dipsipeptides are formed in place of D-Ala-D-Ala dipeptide. Thus, VCM cannot bind to pentadepsipeptide[D-Lac] or pentadepsipeptide[D-Ser]. The D-Ala-D-Lac variation shows high levels of resistance to VCM, especially in VanA type, wheras the D-Ala-D-Ser variation shows low levels of resistance. The modified pepidoglycan can interact with cross-linking enzymes (PBPs), thus cell wall is successfully formed.
